Organism: Nannospalax galili. Proteins placed by automatic annotation (unreviewed entries).

Member: tetrahydrofolate synthase (EC 6.3.2.17). Genes: Fpgs (A0A8C6QC31)
  (6S)-5,6,7,8-tetrahydrofolyl-(gamma-L-Glu)(n) + L-glutamate + ATP = (6S)-5,6,7,8-tetrahydrofolyl-(gamma-L-Glu)(n+1) + ADP + phosphate + H(+) [RHEA:10580]

Pathway: tetrahydrofolylpolyglutamate biosynthesis (cofactor biosynthesis) in Nannospalax galili.
